Organism: Petunia axillaris
Source: MapMan bin assignment (PLAZA 5.0)

Genes assigned to this bin (1):
- Peaxi162Scf00241g00624

MapMan bin: Photosynthesis > photophosphorylation > photosystem II > assembly > assembly factor (LPA2)
Identifier: 1.1.1.3.2
Parent bin: Photosynthesis > photophosphorylation > photosystem II > assembly
